Organism: Trifolium pratense
Source: RedcloverCyc enzyme list, placed on PMN pathways by enzyme name (computationally predicted pathway/genome database)

Reactions in order:
1. coniferyl alcohol + acetyl-CoA => coniferyl acetate + coenzyme A (EC 2.3.1.224)
   enzyme: coniferyl alcohol acetyltransferase, encoded by TP57577_TGAC_V2_GENE23176, TP57577_TGAC_V2_GENE19355, TP57577_TGAC_V2_GENE25276, TP57577_TGAC_V2_GENE25290, TP57577_TGAC_V2_GENE25269, TP57577_TGAC_V2_GENE22189, TP57577_TGAC_V2_GENE36230
2. coniferyl acetate + NADPH => isoeugenol + acetate + NADP+ (EC 1.1.1.319)
   no enzyme is linked to this step in the database
3. coniferyl acetate + NADPH => eugenol + acetate + NADP+ (EC 1.1.1.318)
   enzyme: Eugenol synthase, encoded by TP57577_TGAC_V2_GENE38530, TP57577_TGAC_V2_GENE33852, TP57577_TGAC_V2_GENE7087, TP57577_TGAC_V2_GENE33845, TP57577_TGAC_V2_GENE38166, TP57577_TGAC_V2_GENE2386, TP57577_TGAC_V2_GENE2388, TP57577_TGAC_V2_GENE27442, TP57577_TGAC_V2_GENE2351, TP57577_TGAC_V2_GENE33846, TP57577_TGAC_V2_GENE22559
   enzyme: eugenol synthase, encoded by TP57577_TGAC_V2_GENE12439, TP57577_TGAC_V2_GENE22004, TP57577_TGAC_V2_GENE12252, TP57577_TGAC_V2_GENE12159, TP57577_TGAC_V2_GENE12372
   follows step 1

Genes (23): TP57577_TGAC_V2_GENE23176, TP57577_TGAC_V2_GENE19355, TP57577_TGAC_V2_GENE25276, TP57577_TGAC_V2_GENE25290, TP57577_TGAC_V2_GENE25269, TP57577_TGAC_V2_GENE22189, TP57577_TGAC_V2_GENE36230, TP57577_TGAC_V2_GENE38530, TP57577_TGAC_V2_GENE12439, TP57577_TGAC_V2_GENE33852, TP57577_TGAC_V2_GENE7087, TP57577_TGAC_V2_GENE33845, TP57577_TGAC_V2_GENE38166, TP57577_TGAC_V2_GENE2386, TP57577_TGAC_V2_GENE22004, TP57577_TGAC_V2_GENE2388, TP57577_TGAC_V2_GENE27442, TP57577_TGAC_V2_GENE2351, TP57577_TGAC_V2_GENE12252, TP57577_TGAC_V2_GENE12159, TP57577_TGAC_V2_GENE33846, TP57577_TGAC_V2_GENE22559, TP57577_TGAC_V2_GENE12372

Pathway name: eugenol and isoeugenol biosynthesis

Identifier: PWY-5859
Pathway class: Cinnamate Biosynthesis
Linked pathways: coniferyl alcohol -> phenylpropanoid biosynthesis
Evidence in the reference record: computational

Summary (from the reference record of this pathway):
Eugenol and isoeugenol are scent volatiles of the phenylpropene type that plants emit as attractants and in defense. The phenylpropenes have a phenyl ring with a propenyl side chain derived from coumaryl, coniferyl and sinapyl alcohol which precursors of the lignin biosynthetic pathway [PMID 17912370]. Eugenol has been in the forefront of the spice trade since ancient times, the food-preserving and analgesic properties of eugenol-rich clove has led discoveries of new nations and trade routes. The characteristic scent of basil plant is due to the volatile eugenol, produced by the enzyme eugenol synthase [PMID 17912370]. The antimicrobial properties of neutrophils are shown to be inhibited by eugenol [PMID 18215676]. Different plants emit them in combinations of varying amounts which imparts the distinctive aromas of flowers, in Clarkia the flowers emit an equal mixture of eugenol and isogenol giving them strong scents [PMID 18208524] and in Petunia the flowers emit more isoeugenol and small amounts of eugenol having odor similar to freshly cut herbs. The emission of these scent volatiles are diurnal in Petunia, the maximum being at midnight [PMID 17241449].
